Lipoprotein biosynthesis (diacylglyceryl transfer) in Mycolicibacterium poriferae

Class: Protein modification. Proteins placed by automatic annotation (unreviewed entries).

Member: phosphatidylglycerol--prolipoprotein diacylglyceryl transferase (EC 2.5.1.145). Genes: lgt (MPOR_31290, A0A6N4VD99)
  L-cysteinyl-[prolipoprotein] + a 1,2-diacyl-sn-glycero-3-phospho-(1'-sn-glycerol) = an S-1,2-diacyl-sn-glyceryl-L-cysteinyl-[prolipoprotein] + sn-glycerol 1-phosphate + H(+) [RHEA:56712]
